Citric Acid Cycle in Trichococcus ilyis
Subsystem of EMBL GEMs Trichococcus ilyis, a genome-scale metabolic model of Trichococcus ilyis. It holds 11 reactions and 12 genes.
The model file names no subsystems; reactions are grouped by the subsystem or pathway that their identifiers have in BiGG, VMH, KEGG or MetaCyc, so a group may be only a fragment of its pathway.

reaction | equation | compartment | EC | gene rule | PMID
AKGDb: Oxoglutarate dehydrogenase (dihydrolipoamide S-succinyltransferase) | CoA + S Succinyldihydrolipoamide → Succinyl-CoA + Dihydrolipoamide | cytosol | 2.3.1.61 | WP_068624837.1 | -
SUCOAS: Succinyl-CoA synthetase (ADP-forming) | ATP + CoA + Succinate ⇌ ADP + Phosphate + Succinyl-CoA | cytosol | 6.2.1.5 | - | -
FUM: Fumarase | Fumarate + H2O ⇌ L-Malate | cytosol | 4.2.1.2 | WP_068620810.1 | -
MDH: Malate dehydrogenase | L-Malate + NAD+ ⇌ H+ + NADH + Oxaloacetate | cytosol | 1.1.1.37 | WP_068623010.1 | -
CS: Citrate synthase | Acetyl-CoA + H2O + Oxaloacetate → Citrate + CoA + H+ | cytosol | 2.3.3.3 | WP_068623657.1 | -
ACONT: Aconitase | Citrate ⇌ Isocitrate | cytosol | 4.2.1.3 | WP_068621992.1 or WP_068623659.1 | -
ACONTb: Aconitase (half-reaction B, Isocitrate hydro-lyase) | Cis-Aconitate + H2O ⇌ Isocitrate | cytosol | 4.2.1.3 | WP_068621992.1 | -
ICDHyr: Isocitrate dehydrogenase (NADP) | Isocitrate + NADP+ ⇌ 2-Oxoglutarate + CO2 + NADPH | cytosol | 1.1.1.42 | WP_068623655.1 | -
ACONTa: Aconitase (half-reaction A, Citrate hydro-lyase) | Citrate ⇌ Cis-Aconitate + H2O | cytosol | 4.2.1.3 | WP_068621992.1 | -
CITL: Citrate lyase | Citrate → Acetate + Oxaloacetate | cytosol | 4.1.3.6 | (WP_068623327.1 and WP_068624830.1 and WP_068624831.1) or (WP_068624828.1 and WP_068624830.1 and WP_068624831.1) | -
SUCD1: Succinate dehydrogenase | FADH2 + Fumarate → FAD + Succinate | cytosol | 1.3.5.1 | WP_068623048.1 | -

Genes: WP_068621992.1, WP_068623659.1, WP_068624837.1, WP_068623327.1, WP_068624830.1, WP_068624831.1, WP_068624828.1, WP_068623657.1, WP_068620810.1, WP_068623655.1, WP_068623010.1, WP_068623048.1